MAST1
Organism: Homo sapiens
Evidence: text mining, prediction, high-throughput screens or automatic expansion of pathway diagrams; not curated as such by hand
Identifier: Q9Y2H9
Protein name: Microtubule-associated serine/threonine-protein kinase 1

Text-mined or predicted regulation:
Transcription factors without a cited paper, each regulates transcription of MAST1: ATF1, ATF7, CREB3L1, GFI1B, HMGN3, IRF2, JUNB, KLF13, MAZ, MBD2, MBD3, MNT, NEUROD1, NFYA, NFYB, NRF1, RARA, SP1, SP4, TFAP2A, THAP1, ZBTB7A, ZHX1, ZKSCAN1, ZNF197, ZNF766 [ReMap, DoRothEA confidence D]; CTCF [ENCODE-proximal, HOCOMOCO, PAZAR, DoRothEA confidence C]; CTCFL, SREBF1 [HOCOMOCO, ReMap, DoRothEA confidence C]; EGR1, FOS, FOXP1, HNF4A, MITF, TFAP2C [PAZAR, DoRothEA confidence D]; KLF1 [JASPAR, ReMap, DoRothEA confidence C]; REST [ENCODE-proximal, ReMap, DoRothEA confidence D]